Urea cycle in Alkalicoccus urumqiensis

Class: Nitrogen metabolism. Proteins placed by automatic annotation (unreviewed entries).

Sub-pathway: L-ornithine and urea from L-arginine
Step 1 of 1: arginase (EC 3.5.3.1). Genes: rocF (C6I21_06245, A0A2P6MI27)
  L-arginine + H2O = urea + L-ornithine [RHEA:20569]
